Cationic antimicrobial peptide (CAMP) resistance - Rouxiella chamberiensis
KEGG pathway rcb01503
Organism: Rouxiella chamberiensis (Prokaryotes > Bacteria > Enterobacteria > Rouxiella)
Derived from the reference map by orthology, which does not show that the pathway is active here.
Class: Human Diseases > Drug resistance: antimicrobial

Cationic antimicrobial peptides (CAMPs) play an important role in host defense against microbial infection and are key components of the innate immune response. These are found among all classes of life ranging from prokaryotes to humans. In addition to the natural peptides, thousands of synthetic variants have been produced. CAMPs weaken the integrity of the bacterial inner and outer membranes and subsequently kill bacterial cells. On the other hand, bacteria have developed a number of mechanisms against CAMPs. These resistance mechanisms include decreased affinity to CAMPs by substitution of anionic cell surface constituents with cationic molecules; biosynthesis and crosslinking of cell envelope components; external trapping mechanisms that bind or neutralize the CAMPs by direct secretion of proteins, or the release of CAMPs binding molecules from the host cell surface; membrane efflux pumps; and production of peptidases.

Interactions and regulation (reference wiring, genes placed by orthology)
  Key: -> activation, -| inhibition, => induced expression, =| repressed expression, --- binding, -+- dissociation, ..> indirect effect, -/- lost interaction, ... state change.
  pmrA => arnB; arnC; arnA; arnD; arnF
  nlpE -> cpxA
  cpxA -> cpxR
  cpxR => amiB group (amiB, amiC, amiA, O1V66_06225 [amiABC]); O1V66_09705 [ldtA_B_C_E]; degP; dsbA; ppiA
  O1V66_21265 [acrA]/O1V66_07385 [acrA] --- tolC
  lpxA -> KDO2-lipid A

Genes
  eptB (O1V66_17935): kdo(2)-lipid A phosphoethanolamine 7''-transferase [K12975; EC 2.7.8.42]
  pagP (O1V66_13295): lipid IV(A) palmitoyltransferase PagP [K12973; EC 2.3.1.251]
  arnB (O1V66_09905): UDP-4-amino-4-deoxy-L-arabinose aminotransferase [K07806; EC 2.6.1.87]
  arnC (O1V66_09900): undecaprenyl-phosphate 4-deoxy-4-formamido-L-arabinose transferase [K10012; EC 2.4.2.53]
  arnA (O1V66_09895): bifunctional UDP-4-amino-4-deoxy-L-arabinose formyltransferase/UDP-glucuronic acid oxidase ArnA [K10011; EC 2.1.2.13, 1.1.1.305]
  arnD (O1V66_09890): 4-deoxy-4-formamido-L-arabinose-phosphoundecaprenol deformylase [K13014; EC 3.5.1.-]
  arnF (O1V66_09875): 4-amino-4-deoxy-L-arabinose-phosphoundecaprenol flippase subunit ArnF [K12963]
  pmrA (O1V66_05455): two-component system response regulator PmrA [K07771]
  sapA (O1V66_09515): peptide ABC transporter substrate-binding protein SapA [K19226]
  sapC (O1V66_09525): peptide ABC transporter permease SapC [K19228]
  sapD (O1V66_09530): peptide ABC transporter ATP-binding protein SapD [K19229]
  nlpE (O1V66_21655): envelope stress response activation lipoprotein NlpE [K06079]
  cpxA (O1V66_16730): envelope stress sensor histidine kinase CpxA [K07640; EC 2.7.13.3]
  cpxR (O1V66_16725): envelope stress response regulator transcription factor CpxR [K07662]
  amiB (O1V66_19360): N-acetylmuramoyl-L-alanine amidase AmiB [K01448; EC 3.5.1.28]
  amiC (O1V66_21410): N-acetylmuramoyl-L-alanine amidase AmiC [K01448; EC 3.5.1.28]
  amiA (O1V66_01125): N-acetylmuramoyl-L-alanine amidase AmiA [K01448; EC 3.5.1.28]
  O1V66_06225: N-acetylmuramoyl-L-alanine amidase [K01448; EC 3.5.1.28]
  O1V66_09705: L,D-transpeptidase family protein [K19236]
  degP (O1V66_14060): serine endoprotease DegP [K04771; EC 3.4.21.107]
  dsbA (O1V66_17100): thiol:disulfide interchange protein DsbA [K03673; EC 1.8.4.15]
  ppiA (O1V66_18725): peptidylprolyl isomerase A [K03767; EC 5.2.1.8]
  O1V66_21265: efflux RND transporter periplasmic adaptor subunit [K03585]
  O1V66_07385: efflux RND transporter periplasmic adaptor subunit [K03585]
  tolC (O1V66_20280): outer membrane channel protein TolC [K12340]
  lpxA (O1V66_21590): acyl-ACP--UDP-N-acetylglucosamine O-acyltransferase [K00677; EC 2.3.1.129]

Related pathways
  Amino sugar and nucleotide sugar metabolism; Lipopolysaccharide biosynthesis; Two-component system
